Histidine metabolism - Bombus terrestris (buff-tailed bumblebee)
KEGG pathway bter00340
Organism: Bombus terrestris (buff-tailed bumblebee) (Eukaryotes > Animals > Insects > Hymenoptera)
The steps and any description are KEGG's general ones. This genome's genes are matched to them by orthology.
Class: Metabolism > Amino acid metabolism

Reactions:
  Imidazole-4-acetaldehyde => Imidazole-4-acetate. Imidazole-4-acetaldehyde + NAD+ + H2O <=> Imidazole-4-acetate + NADH + H+ (R04065, EC 1.2.1.3). Catalysed by aldehyde dehydrogenase (NAD+): Aldh-III (100646182), 100648346, Aldh (100646181); aldehyde dehydrogenase family 7 member A1: Aldh7A1 (100648169).
  Carnosine => L-Histidine. Carnosine + H2O <=> beta-Alanine + L-Histidine (R01166, EC 3.4.13.18). Catalysed by cytosolic nonspecific dipeptidase: Cndp2 (100648827).
  L-Histidine => Histamine. L-Histidine <=> Histamine + CO2 (R01167, EC 4.1.1.22). Catalysed by histidine decarboxylase: Hdc (100643518).
  N-Methylhistamine => Methylimidazole acetaldehyde. N-Methylhistamine + H2O + Oxygen <=> Methylimidazole acetaldehyde + Ammonia + Hydrogen peroxide (R04674, EC 1.4.3.4). Catalysed by monoamine oxidase: 105666363.
  Methylimidazole acetaldehyde => Methylimidazoleacetic acid. Methylimidazole acetaldehyde + NAD+ + H2O <=> Methylimidazoleacetic acid + NADH + H+ (R04996, EC 1.2.1.5). Catalysed by aldehyde dehydrogenase (NAD(P)+): Aldh-III.
  Carnosine => beta-Alanyl-N(pi)-methyl-L-histidine. S-Adenosyl-L-methionine + Carnosine <=> S-Adenosyl-L-homocysteine + beta-Alanyl-N(pi)-methyl-L-histidine (R02144, EC 2.1.1.22). Catalysed by carnosine N-methyltransferase: 100649116.
